MapMan bin: Phytohormone action > ethylene > perception and signal transduction > signal modulator (ARGOS)
Species: Setaria italica
Database: MapMan bin assignment (PLAZA 5.0)
Identifier: 11.5.2.4
Parent bin: Phytohormone action > ethylene > perception and signal transduction

Genes assigned to this bin (8):
Seita.8G077300 Seita.3G096700 Seita.5G408000 Seita.7G110900 Seita.3G239700 Seita.5G457400 Seita.3G258900 Seita.1G198300
